MapMan bin: Protein translocation > chloroplast > thylakoid membrane Sec1 translocation system > component SecA1
Species: Tarenaya hassleriana
Database: MapMan bin assignment (PLAZA 5.0)
Identifier: 23.1.5.1
Parent bin: Protein translocation > chloroplast > thylakoid membrane Sec1 translocation system

Genes assigned to this bin (1):
- THA.LOC104801325
